Cytoskeleton in muscle cells - Coffea arabica (coffee)
KEGG pathway carb04820
Organism: Coffea arabica (coffee) (Eukaryotes > Plants > Eudicots > Madder family)
Projected from a reference pathway through KEGG orthologs, so not all of it need apply to this organism.
Only part of this genome's gene assignments is listed here.
Class: Cellular Processes > Cell motility

Genes
* 113727678: F-actin-capping protein subunit alpha-like [K10364]
* 113732880: F-actin-capping protein subunit alpha [K10364]
